Organism: Streptomyces curacoi. Proteins placed by automatic annotation (unreviewed entries).

Sub-pathway: iminoaspartate from L-aspartate (oxidase route)
Step 1 of 1: L-aspartate oxidase (EC 1.4.3.16). Genes: AQI70_09510 (A0A117PH51)
  L-aspartate + O2 = iminosuccinate + H2O2 [RHEA:25876]

Sub-pathway: nicotinate D-ribonucleotide from nicotinate
Step 1 of 1: nicotinate phosphoribosyltransferase (EC 6.3.4.21). Genes: AQI70_33175 (A0A117NWT0)
  5-phospho-alpha-D-ribose 1-diphosphate + nicotinate + ATP + H2O = nicotinate beta-D-ribonucleotide + ADP + phosphate + diphosphate [RHEA:36163]

Sub-pathway: quinolinate from L-kynurenine
Step 2 of 3: kynureninase (EC 3.7.1.3). Genes: kynU (AQI70_08675, A0A124H5R3)
  L-kynurenine + H2O = anthranilate + L-alanine + H(+) [RHEA:16813]
  3-hydroxy-L-kynurenine + H2O = 3-hydroxyanthranilate + L-alanine + H(+) [RHEA:25143]

Sub-pathway: quinolinate from iminoaspartate
Step 1 of 1: quinolinate synthase (EC 2.5.1.72). Genes: nadA (AQI70_02320, A0A117PM39)
  iminosuccinate + dihydroxyacetone phosphate = quinolinate + phosphate + 2 H2O + H(+) [RHEA:25888]

Sub-pathway: nicotinate D-ribonucleotide from quinolinate
Step 1 of 1: nicotinate-nucleotide diphosphorylase (carboxylating) (EC 2.4.2.19). Genes: AQI70_09515 (A0A117PH70)
  nicotinate beta-D-ribonucleotide + CO2 + diphosphate = quinolinate + 5-phospho-alpha-D-ribose 1-diphosphate + 2 H(+) [RHEA:12733]

Sub-pathway: deamido-NAD(+) from nicotinate D-ribonucleotide
Step 1 of 1: nicotinate-nucleotide adenylyltransferase (EC 2.7.7.18). Genes: nadD (AQI70_04735, A0A117PIR1)
  nicotinate beta-D-ribonucleotide + ATP + H(+) = deamido-NAD(+) + diphosphate [RHEA:22860]

Sub-pathway: NAD(+) from deamido-NAD(+) (L-Gln route)
Step 1 of 1: NAD(+) synthase (glutamine-hydrolyzing) (EC 6.3.5.1). Genes: nadE (AQI70_35610, A0A117NU71)
  deamido-NAD(+) + L-glutamine + ATP + H2O = L-glutamate + AMP + diphosphate + NAD(+) + H(+) [RHEA:24384]

Pathway: NAD(+) biosynthesis (cofactor biosynthesis) in Streptomyces curacoi.
